Fluorobenzoate degradation - Verminephrobacter eiseniae
KEGG pathway vei00364
Organism: Verminephrobacter eiseniae (Prokaryotes > Bacteria > Betaproteobacteria > Verminephrobacter)
The steps and any description are KEGG's general ones. This genome's genes are matched to them by orthology.
Class: Metabolism > Xenobiotics biodegradation and metabolism

## Reactions
- 2-Bromomaleylacetate => 2-Maleylacetate. 2-Bromomaleylacetate + NADH + H+ <=> 2-Maleylacetate + NAD+ + Bromide (R07781, EC 1.3.1.32). Catalysed by maleylacetate reductase: Veis_4611.
- 5-Fluoromuconolactone => 2-Maleylacetate. 5-Fluoromuconolactone + H2O <=> 2-Maleylacetate + Hydrofluoric acid (R08120, EC 3.1.1.45). Catalysed by carboxymethylenebutenolidase: Veis_1220.
- 4-Fluoromuconolactone => 2-Maleylacetate. 4-Fluoromuconolactone + H2O <=> 2-Maleylacetate + Hydrofluoric acid (R08121, EC 3.1.1.45). Catalysed by carboxymethylenebutenolidase: Veis_1220.
